Organism: Pantoea agglomerans. Proteins placed by automatic annotation (unreviewed entries).

Sub-pathway: D-xylulose 5-phosphate from L-arabinose (bacterial route)
Step 1 of 3: L-arabinose isomerase (EC 5.3.1.4). Genes: araA (NCTC9381_02865, A0A379AH95)
  beta-L-arabinopyranose = L-ribulose [RHEA:14821]
Step 2 of 3: ribulokinase (EC 2.7.1.16). Genes: araB (NCTC9381_02864, A0A379AHC0)
  D-ribulose + ATP = D-ribulose 5-phosphate + ADP + H(+) [RHEA:17601]
  L-ribulose + ATP = L-ribulose 5-phosphate + ADP + H(+) [RHEA:22072]

Pathway: L-arabinose degradation via L-ribulose (carbohydrate degradation) in Pantoea agglomerans.
